Organism: Phaethon lepturus. Proteins placed by automatic annotation (unreviewed entries).

Sub-pathway: phosphatidylglycerol from CDP-diacylglycerol
Step 1 of 2: CDP-diacylglycerol--glycerol-3-phosphate 1-phosphatidyltransferase (EC 2.7.8.5). Genes: N335_11380 (A0A091TWQ9)
  a CDP-1,2-diacyl-sn-glycerol + sn-glycerol 3-phosphate = a 1,2-diacyl-sn-glycero-3-phospho-(1'-sn-glycero-3'-phosphate) + CMP + H(+) [RHEA:12593]

Pathway: phosphatidylglycerol biosynthesis (phospholipid metabolism) in Phaethon lepturus.
